A KEGG organism pathway
Organism: Pantoea phytobeneficialis (Prokaryotes > Bacteria > Enterobacteria > Pantoea)
The steps and any description are KEGG's general ones. This genome's genes are matched to them by orthology.

[Reactions]
1-Hydroxymethylnaphthalene => 1-Naphthaldehyde. 1-Hydroxymethylnaphthalene + NAD+ <=> 1-Naphthaldehyde + NADH + H+ (R06917, EC 1.1.1.1). Catalysed by S-(hydroxymethyl)glutathione dehydrogenase / alcohol dehydrogenase: CTZ24_15355; acetaldehyde dehydrogenase / alcohol dehydrogenase: CTZ24_11045; alcohol dehydrogenase, propanol-preferring: CTZ24_04825.
(2-Naphthyl)methanol => 2-Naphthaldehyde. (2-Naphthyl)methanol + NAD+ <=> 2-Naphthaldehyde + NADH + H+ (R06927, EC 1.1.1.1). Catalysed by S-(hydroxymethyl)glutathione dehydrogenase / alcohol dehydrogenase: CTZ24_15355; acetaldehyde dehydrogenase / alcohol dehydrogenase: CTZ24_11045; alcohol dehydrogenase, propanol-preferring: CTZ24_04825.

This pathway is Naphthalene degradation - Pantoea phytobeneficialis.
KEGG pathway ppho00626
Class: Metabolism > Xenobiotics biodegradation and metabolism
